Organism: Petunia axillaris
Source: MapMan bin assignment (PLAZA 5.0)

Genes assigned to this bin (1):
- Peaxi162Scf00057g00227

MapMan bin: Cell wall organisation > cutin and suberin > cutin polyester biosynthesis > cutin synthase (DCR)
Identifier: 21.9.5.3
Parent bin: Cell wall organisation > cutin and suberin > cutin polyester biosynthesis
